EMBL GEMs Streptomyces phaeochromogenes NRRL B 1248: Reactions with no subsystem
Organism: Streptomyces phaeochromogenes NRRL B 1248
22 reactions and 17 genes.

- NAD+ + 1-Propanol <=> H+ + NADH + Propanal in the cytosol. Alcohol dehydrogenase (propanol) (EC 1.1.1.202), encoded by WP_055612628.1.
- H2 + 2 Ferredoxin (oxidized) 2[4Fe-4S] <=> 2 H+ + 2 Ferredoxin (reduced) 2[4Fe-4S] in the cytosol. ECHH 0, no gene assigned.
- (S)-3-Hydroxydodecanoyl-CoA <=> H2O + Trans Dodec 2 enoyl CoA in the cytosol. 3 hydroxyacyl CoA dehydratase  3 hydroxydodecanoyl CoA, encoded by WP_055616251.1 or WP_055618521.1.
- Acetoacetyl-CoA + H+ + NADH <=> NAD+ + S 3 Hydroxybutyryl CoA in the cytosol. 3 hydroxyacyl CoA dehydrogenase  acetoacetyl CoA, encoded by WP_055617792.1.
- S 3 Hydroxybutyryl CoA <=> Crotonoyl-CoA + H2O in the cytosol. 3 hydroxyacyl CoA dehydratase  3 hydroxybutanoyl CoA, encoded by WP_055616251.1 or WP_055618521.1.
- 4-Hydroxy-2-oxopentanoate => Acetaldehyde + Pyruvate in the cytosol. HOPNTAL3 (EC 4.1.3.39), encoded by WP_055611356.1.
- (S)-2-Acetolactate + H+ + NADPH => (R)-2,3-Dihydroxy-3-methylbutanoate + NADP+ in the cytosol. Acetohydroxy acid isomeroreductase (EC 1.1.1.86), encoded by WP_055615061.1.
- 3-Oxohexanoyl-CoA + CoA => Acetyl-CoA + Butanoyl-CoA in the cytosol. 3-ketoacyl-CoA thiolase (EC 2.3.1.9), encoded by WP_055616739.1 or WP_055616813.1 or WP_055616988.1.
- Acetoacetyl-CoA + Acetyl-CoA + H2O => CoA + H+ + Hydroxymethylglutaryl CoA in the cytosol. Hydroxymethylglutaryl CoA synthase (ir) (EC 2.3.3.10), encoded by WP_055617254.1.
- 3-Oxooctanoyl-CoA + CoA => Acetyl-CoA + Hexanoyl-CoA (n-C6:0CoA) in the cytosol. 3-ketoacyl-CoA thiolase (EC 2.3.1.9), encoded by WP_055616739.1 or WP_055616813.1 or WP_055616988.1.
- 3-Oxodecanoyl-CoA + CoA => Acetyl-CoA + Octanoyl-CoA (n-C8:0CoA) in the cytosol. 3-ketoacyl-CoA thiolase (EC 2.3.1.9), encoded by WP_055616739.1 or WP_055616813.1 or WP_055616988.1.
- 3-Oxododecanoyl-CoA + CoA => Acetyl-CoA + Decanoyl-CoA (n-C10:0CoA) in the cytosol. 3-ketoacyl-CoA thiolase (EC 2.3.1.9), encoded by WP_055616739.1 or WP_055616813.1 or WP_055616988.1.
- 3-Oxotetradecanoyl-CoA + CoA => Acetyl-CoA + Dodecanoyl-CoA (n-C12:0CoA) in the cytosol. 3-ketoacyl-CoA thiolase (EC 2.3.1.9), encoded by WP_055616739.1 or WP_055616813.1 or WP_055616988.1.
- 3-Oxohexadecanoyl-CoA + CoA => Acetyl-CoA + Tetradecanoyl-CoA (n-C14:0CoA) in the cytosol. 3-ketoacyl-CoA thiolase (EC 2.3.1.9), encoded by WP_055616739.1 or WP_055616813.1 or WP_055616988.1.
- Nicotinate D-ribonucleotide + Diphosphate <=> H+ + Nicotinate + 5-Phospho-alpha-D-ribose 1-diphosphate in the cytosol. Nicotinate phosphoribosyltransferase, encoded by OG437_RS19570.
- H+ + NADH + O2 => Hydrogen peroxide + NAD+ in the cytosol. NADH oxidase (EC 1.6.3.3), encoded by WP_055612800.1 and WP_055617474.1.
- 3-Phospho-D-glyceroyl phosphate + ADP <=> 3-Phospho-D-glycerate + ATP in the cytosol. Phosphoglycerate kinase, encoded by WP_055615080.1.
- 3-Phospho-D-glycerate <=> D-Glycerate 2-phosphate in the cytosol. Phosphoglycerate mutase (EC 5.4.2.12), encoded by WP_055617264.1.
- D-Glucose 6-phosphate + H2O => D-Glucose + Phosphate in the cytosol. PPGKr (EC 3.1.3.9), encoded by ppgK.
- 2 Reduced glutathione + S-Sulfo-L-cysteine <=> L-Cysteine + Oxidized glutathione + H+ + Sulfite in the cytosol. SCYSSL, no gene assigned.
- L-Cysteine + H+ + NADPH => L-Alanine + Hydrogen sulfide + NADP+ in the cytosol. Cysteine lyase (nadph), encoded by WP_055617170.1.
- 0.000215957 10-Formyltetrahydrofolate + 0.497466 L-Alanine + 0.000215957 S-Adenosyl-L-methionine + 0.286451 L-Arginine + 0.233442 L-Asparagine + 0.233442 L-Aspartate + 52.4155 ATP + 0.00504062 Calcium + 0.00504062 Chloride + 0.000557809 CoA + 9.68419e-05 Co2+ + 0.129292 CTP + 0.000686609 Cu2+ + 0.0886878 L-Cysteine + 0.0253397 DATP + 0.0261638 DCTP + 0.0261638 DGTP + 0.0253397 DTTP + 0.000215957 FAD + 0.00650293 Fe2+ + 0.00756142 Fe3+ + 0.254849 L-Glutamine + 0.254849 L-Glutamate + 0.59329 Glycine + 0.208303 GTP + 47.0666 H2O + 0.0917461 L-Histidine + 0.281354 L-Isoleucine + 0.189029 Potassium + 0.436303 L-Leucine + 0.332324 L-Lysine + 0.148832 L-Methionine + 0.00840103 Magnesium + 0.000215957 5,10-Methylenetetrahydrofolate + 0.000669178 Mn2+ + 9.68419e-05 Menaquinol 8 + 0.00177318 NAD+ + 0.000432883 NADP+ + 0.179414 L-Phenylalanine + 0.214074 L-Proline + 0.000215957 Pyridoxal 5'-phosphate + 0.000215957 Riboflavin + 0.208977 L-Serine + 0.004201 Sulfate + 0.000215957 5,6,7,8-Tetrahydrofolate + 0.000215957 Thiamine diphosphate + 0.245675 L-Threonine + 0.0550478 L-Tryptophan + 0.133541 L-Tyrosine + 0.0968419 Undecaprenyl-diphospho-N-acetylmuramoyl-(N-acetylglucosamine)-L-ala-D-glu-meso-2,6-diaminopimeloyl-D-ala-D-ala + 0.139553 UTP + 0.409798 L-Valine + 0.000330231 Zinc => 52.2462 ADP + 52.2462 H+ + 52.242 Phosphate + 0.749462 Diphosphate in the cytosol. Biomass reaction, no gene assigned.

Genes: WP_055612628.1, WP_055617170.1, WP_055616251.1, WP_055618521.1, WP_055617792.1, WP_055617254.1, WP_055611356.1, WP_055615061.1, WP_055616739.1, WP_055616813.1, WP_055616988.1, OG437_RS19570, WP_055612800.1, WP_055617474.1, WP_055615080.1, WP_055617264.1, ppgK